5-phospho-alpha-D-ribose 1-diphosphate biosynthesis in Galleria mellonella

Class: Metabolic intermediate biosynthesis. Proteins placed by automatic annotation (unreviewed entries).

Sub-pathway: 5-phospho-alpha-D-ribose 1-diphosphate from D-ribose 5-phosphate (route I)
Step 1 of 1: ribose-phosphate diphosphokinase (EC 2.7.6.1). Genes: LOC113513339 (A0A6J1WHB1)
  D-ribose 5-phosphate + ATP = 5-phospho-alpha-D-ribose 1-diphosphate + AMP + H(+) [RHEA:15609]

Not placed at a step:
Other members. Genes: LOC113520940 (A0A6J1WZX6)
